A KEGG organism pathway
Organism: Arcobacter aquimarinus (Prokaryotes > Bacteria > Campylobacterota > Arcobacter)
Derived from the reference map by orthology, which does not show that the pathway is active here.

## Reactions
* dTDP-glucose => dTDP-4-oxo-6-deoxy-D-glucose. dTDP-glucose <=> dTDP-4-oxo-6-deoxy-D-glucose + H2O (R06513, EC 4.2.1.46). Catalysed by dTDP-glucose 4,6-dehydratase: AAQM_1985, AAQM_2384.

Name of this pathway: Biosynthesis of vancomycin group antibiotics - Arcobacter aquimarinus
KEGG pathway aaqi01055
Class: Metabolism > Metabolism of terpenoids and polyketides
